p38 MAPK signaling
Bos taurus pathway, WikiPathways WP400
This pathway was inferred from Homo sapiens pathway WP400.gpml (WP400_r137477) with a 100.0% conversion rate.
Classified as: p38 MAPK signaling pathway

p38 MAPKs are members of the MAPK family that are activated by a variety of environmental stresses and inflammatory cytokines. Stress signals are delivered to this cascade by members of small GTPases of the Rho family (Rac, Rho, Cdc42). As with other MAPK cascades, the membrane-proximal component is a MAPKKK, typically a MEKK or a mixed lineage kinase (MLK). The MAPKKK phosphorylates and activated MKK3/5, the p38 MAPK kinase. MKK3/6 can also be activated directly by ASK1, which is stimulated by apoptotic stimuli. P38 MAK is involved in regulation of Hsp27 and MAPKAP-2 and several transcription factors including ATF2, STAT1, THE Max/Myc complex, MEF-2, ELK-1 and indirectly CREB via activation of MSK1.

Proteins on this pathway have targeted assays available via the CPTAC Assay Portal.

Interactions:
- TGFB2 -- TGFBR1
- TGFBR1 leads to MAP3K7
- MAP3K7 leads to MAP2K6
- MAP2K6 leads to MAPK14
- MAPK14 leads to PLA2G4A
- MAPK14 leads to MKNK1
- MAPK14 leads to MAPKAPK5
- MAPK14 leads to MAPK14 (Translocate)
- MKNK1 leads to Translation
- MAPKAPK5 leads to HSPB1
- MAPK14 leads to MAPKAPK2
- MAPK14 leads to RPS6KA5
- MAPK14 leads to ELK1
- MAPK14 leads to MEF2D
- MAPK14 leads to (MAX, MYC)
- MAPK14 leads to STAT1
- MAPK14 leads to ATF2
- MAPK14 leads to DDIT3
- MAPKAPK2 leads to MAPKAPK2 (Translocate)
- MAPKAPK2 leads to CREB1
- MAPKAPK2 leads to HSPB1
- RPS6KA5 leads to CREB1
- RPS6KA5 leads to HMGN1
- Stress: Osmotic shock g-radiation, Anisomycin leads to CDC42
- Stress: Osmotic shock g-radiation, Anisomycin leads to RAC1
- CDC42 leads to MAP3K9
- MAP3K9 leads to MAP2K4
- MAP3K9 leads to MAP2K6
- MAP2K4 leads to MAPK14
- RAC1 leads to MAP3K9
- RAC1 leads to MAP3K1
- MAP3K1 leads to MAP2K4
- (TRAF2, RIPK1, DAXX, TRADD) -- FASL, Inflammatory Cytokines, UV, etc.
- (TRAF2, RIPK1, DAXX, TRADD) leads to MAP3K5
- MAP3K5 leads to [Apoptosis]
- MAP3K5 leads to MAP2K6
- (GRB2, SHC1, RASGRF1) -- HRAS
- HRAS leads to RAC1
- RASGRF1 -- Growth Factors, UV Trophic Factors, etc.
- Transcription factors -> DNA transcription (transcription/translation)
- DNA transcription leads to Cytokines Production, Apoptosis, etc.

Genes and proteins (34): MAPKAPK2, GRB2, TRAF2, MAPKAPK5, HSPB1, SHC1, MAP2K6, MAP3K9, RAC1, TGFBR1, MEF2D, ATF2, STAT1, CREB1, MAP3K5, MKNK1, MAP3K7, RIPK1, RPS6KA5, MAPK14, ELK1, MAX, HRAS, CDC42, HMGN1, PLA2G4A, MAP2K4, DDIT3, RASGRF1, TGFB2, DAXX, MAP3K1, MYC, TRADD

Linked pathways: Apoptosis
Notes on components:
- RIPK1: receptor (TNFRSF)-interacting serine-threonine kinase 1
- RASGRF1: PDZ domain containing guanine nucleotide exchange
References:
- Li S et al. (1999) Cell-type-specific activation of p38 protein kinase cascades by the novel tumor promoter palytoxin. Toxicol Appl Pharmacol. PMID 10527909
- Wysk M et al. (1999) Requirement of mitogen-activated protein kinase kinase 3 (MKK3) for tumor necrosis factor-induced cytokine expression. Proc Natl Acad Sci U S A. PMID 10097111
- Tibbles LA et al. (1999) The stress-activated protein kinase pathways. Cell Mol Life Sci. PMID 10487205
- Kyriakis JM (1999) Making the connection: coupling of stress-activated ERK/MAPK (extracellular-signal-regulated kinase/mitogen-activated protein kinase) core signalling modules to extracellular stimuli and biological responses. Biochem Soc Symp. PMID 10207619
- Ichijo H (1999) From receptors to stress-activated MAP kinases. Oncogene. PMID 10557099
- Herlaar E et al. (1999) p38 MAPK signalling cascades in inflammatory disease. Mol Med Today. PMID 10498912
- Roberson MS et al. (1999) Activation of the p38 mitogen-activated protein kinase pathway by gonadotropin-releasing hormone. Endocrinology. PMID 10067858
- Lewis TS et al. (2000) Identification of novel MAP kinase pathway signaling targets by functional proteomics and mass spectrometry. Mol Cell. PMID 11163208